Escherichia coli ECCHD184

Carbohydrate-active enzymes of this genome, by CAZy family (locus or protein name [GenBank protein]).
Taxonomy ID: 562
Lineage: cellular organisms; Bacteria; Pseudomonadati; Pseudomonadota; Gammaproteobacteria; Enterobacterales; Enterobacteriaceae; Escherichia
Glycoside Hydrolases (GH) in 49 proteins; GlycosylTransferases (GT) in 43 proteins; Carbohydrate Esterases (CE) in 6 proteins; Carbohydrate-Binding Modules (CBM) in 9 proteins

GH1
  D3W51_05245 [AYP04379.1]
  D3W51_23405 [AYP04327.1]
  D3W51_04210 [AYP00910.1]
GH2
  D3W51_18090 [AYP03384.1]
  D3W51_12260 [AYP02340.1]
  D3W51_03220 [AYP00732.1]
GH3
  D3W51_08125 (BglX) [AYP01615.1]
  D3W51_09405 [AYP01845.1]
GH4
  D3W51_21475 [AYP03993.1]
  D3W51_12875 [AYP02453.1]
GH8
  D3W51_00910 [AYP00302.1]
GH13
  D3W51_14025 [AYP02666.1]
  D3W51_00690 [AYP00260.1]
  D3W51_10385 [AYP02012.1]
  D3W51_20830 (TreC) [AYP03871.1]
GH23
  D3W51_05895 [AYP01208.1]
  D3W51_20125 [AYP04488.1]
  D3W51_09730 [AYP01900.1]
  D3W51_03900 [AYP00851.1]
GH23+CBM50+CBM50
  D3W51_19025 [AYP03551.1]
GH24
  D3W51_15275 [AYP04459.1]
  D3W51_10725 [AYP02072.1]
  D3W51_15925 [AYP03007.1]
  D3W51_11930 [AYP02284.1]
GH25
  D3W51_08280 [AYP01644.1]
GH31
  D3W51_00255 [AYP00180.1]
  D3W51_22610 [AYP04193.1]
GH37
  D3W51_00975 (TreF) [AYP00314.1]
  D3W51_09750 [AYP01904.1]
GH38
  D3W51_16230 [AYP03058.1]
GH42
  D3W51_18510 [AYP03458.1]
GH53
  D3W51_18515 [AYP03459.1]
GH63
  D3W51_03200 [AYP00728.1]
GH65
  D3W51_10420 [AYP02019.1]
GH73
  D3W51_09275 (FlgJ) [AYP01819.1]
GH77
  D3W51_01490 [AYP00411.1]
GH102
  D3W51_04725 [AYP00998.1]
GH103
  D3W51_05320 [AYP01112.1]
GH104
  D3W51_18740 [AYP03501.1]
GH186
  D3W51_09115 [AYP04409.1]
  D3W51_11090 [AYP02135.1]
GHnc
  D3W51_00695 [AYP00261.1]
  D3W51_04505 [AYP00961.1]
  D3W51_09355 (YceG) [AYP01835.1]
GT2
  D3W51_08520 (WcaE) [AYP01686.1]
  D3W51_08630 [AYP01707.1]
  D3W51_18010 [AYP03369.1]
  D3W51_00460 [AYP00219.1]
  D3W51_06885 [AYP01391.1]
  D3W51_08500 (WcaA) [AYP01682.1]
  D3W51_24310 [AYP04622.1]
  D3W51_09120 [AYP01788.1]
  D3W51_07390 [AYP01486.1]
  D3W51_00900 [AYP00300.1]
  D3W51_08640 [AYP01709.1]
GT4
  D3W51_08545 (WcaI) [AYP01691.1]
  D3W51_00380 [AYP00204.1]
  D3W51_00395 [AYP00206.1]
  D3W51_08635 [AYP01708.1]
  D3W51_08575 (WcaL) [AYP01697.1]
  D3W51_08510 (WcaC) [AYP01684.1]
GT5
  D3W51_01430 [AYP00400.1]
GT8
  D3W51_00400 [AYP00207.1]
  D3W51_00405 [AYP00208.1]
GT9
  D3W51_00435 [AYP00214.1]
  D3W51_00430 [AYP00213.1]
  D3W51_00420 [AYP00211.1]
  D3W51_00375 (RfaQ) [AYP00203.1]
GT19
  D3W51_19175 [AYP03574.1]
GT20
  D3W51_13730 [AYP02615.1]
GT26
  D3W51_23030 [AYP04264.1]
GT28
  D3W51_19600 (MurG) [AYP03657.1]
GT30
  D3W51_00370 [AYP00202.1]
GT35
  D3W51_01485 [AYP00410.1]
  D3W51_01435 [AYP00401.1]
GT51
  D3W51_02560 [AYP00611.1]
  D3W51_06090 [AYP01246.1]
  D3W51_01605 [AYP00433.1]
  D3W51_19335 [AYP03606.1]
GT56
  D3W51_23040 [AYP04266.1]
GT73
  D3W51_00415 (WaaZ) [AYP00210.1]
GT83
  D3W51_07375 [AYP01483.1]
GT119
  D3W51_16720 (RodA) [AYP03138.1]
  D3W51_19605 [AYP03658.1]
GT120
  D3W51_23035 [AYP04265.1]
GT121
  D3W51_00425 [AYP00212.1]
GT123
  D3W51_08625 [AYP01706.1]
CE4+GH153
  D3W51_08995 (PgaB) [AYP01767.1]
CE8
  D3W51_16015 [AYP03023.1]
CE9
  D3W51_16515 [AYP03107.1]
  D3W51_02930 (NagA) [AYP00679.1]
CE11
  D3W51_19570 [AYP03651.1]
CEnc
  D3W51_20655 [AYP03842.1]
CBM5+CBM5+CBM5+CBM5+CBM5+GH18
  D3W51_01910 [AYP00491.1]
CBM34+GH13
  D3W51_17825 [AYP03336.1]
CBM48+GH13
  D3W51_01415 [AYP00397.1]
  D3W51_01420 (GlgX) [AYP00398.1]
CBM50
  D3W51_05115 (NlpD) [AYP01075.1]
  D3W51_04390 [AYP00945.1]
  D3W51_05500 (LysM) [AYP01142.1]
  D3W51_13530 (MepM) [AYP02578.1]